Organism: Rattus norvegicus (translated from human by orthology)

Regulation collected from pathway and interaction resources:
1. Prkaca acts on [this gene product] [HPRD, PhosphoPoint; PMID 10753751]
2. Signalling regulators without a cited paper, each activates [this gene product]: Rcc1 [Wang]
3. Binding partners, no direction known: Eef1g [HPRD, SPIKE; PMID 16169070]; Nup133 [HINT, IntAct, Lit-BM-17; PMID 27194810, 33961781, 24315095]; Nup205 [HINT, Wang; PMID 35679397]; Nup214 [HINT, Wang; PMID 35679397]; Nup43 [HINT, Wang; PMID 24927568, 26391640, 26416747, 33961781, 34646014, 35679397]; Nup88 [HINT, Wang; PMID 35679397]; Nup98 [HINT, Wang; PMID 34646014, 35271311, 35679397]; Seh1l [HINT, IntAct, Wang; PMID 26391640, 26416747, 26496610, 34646014, 35679397]; Vim [HPRD, SPIKE; PMID 12706117, 16189514]

Target: Nup85
Identifier: Q4QQS8
Protein name: Nuclear pore complex protein Nup85